Biotin biosynthesis in Methylobacterium phyllostachyos

Class: Cofactor biosynthesis. Proteins placed by automatic annotation (unreviewed entries).

Sub-pathway: 7,8-diaminononanoate from 8-amino-7-oxononanoate (SAM route)
Step 1 of 1: adenosylmethionine--8-amino-7-oxononanoate transaminase (EC 2.6.1.62). Genes: bioA (SAMN05216360_11390, A0A1H0FTW6)
  (8S)-8-amino-7-oxononanoate + S-adenosyl-L-methionine = S-adenosyl-4-methylsulfanyl-2-oxobutanoate + (7R,8S)-7,8-diammoniononanoate [RHEA:16861]

Sub-pathway: biotin from 7,8-diaminononanoate
Step 1 of 2: dethiobiotin synthase (EC 6.3.3.3). Genes: bioD (SAMN05216360_10214, A0A1G9SZJ4)
  (7R,8S)-7,8-diammoniononanoate + CO2 + ATP = (4R,5S)-dethiobiotin + ADP + phosphate + 3 H(+) [RHEA:15805]
Step 2 of 2: biotin synthase (EC 2.8.1.6). Genes: bioB (SAMN05216360_104296, A0A1G9X8L5)
  (4R,5S)-dethiobiotin + (sulfur carrier)-SH + 2 reduced [2Fe-2S]-[ferredoxin] + 2 S-adenosyl-L-methionine = (sulfur carrier)-H + biotin + 2 5'-deoxyadenosine + 2 L-methionine + 2 oxidized [2Fe-2S]-[ferredoxin] [RHEA:22060]
